Folate biosynthesis in Hyperthermus butylicus DSM 5456

Genome GCF_000015145.1 (Crenarchaeota); 1 of 9 orthologous groups present.

- FolE, GTP cyclohydrolase I (COG0302; EC 3.5.4.16): HBUT_RS04565 (WP_228546721.1, 196 aa)
  GTP + H2O = 7,8-dihydroneopterin 3'-triphosphate + formate + H(+)
Not found in this genome: FolE2 (COG1469), NIF3 (COG0327), PhoA (COG1785), FolB (COG1539), FolK (COG0801), FolP (COG0294), FolC (COG0285), FolA (COG0262)
